Gene list: KEGG_ENHANCER_OF_YELLOW_2_TRANSCRIPTION_FACTOR
Species: Populus trichocarpa
Database: PlantGSEA
Description: enhancer of yellow 2 transcription factor

Genes (3):
Potri.001G330400, Potri.T061800, Potri.017G069200
